One subsystem of EMBL GEMs Sporosarcina ureae P17a, a genome-scale metabolic model of Sporosarcina ureae P17a: 21 reactions and 15 genes.
The model file names no subsystems; reactions are grouped by the subsystem or pathway that their identifiers have in BiGG, VMH, KEGG or MetaCyc, so a group may be only a fragment of its pathway.

reaction | equation | compartment | EC | gene rule | PMID
Calcium / sodium antiporter (1:1) | Calcium [cytosol] + Sodium [periplasm] <=> Sodium [cytosol] + Calcium [periplasm] | several | - | WP_083031391.1 | -
Chloride transport out via proton antiport (2:1) (periplasm) | H+ [cytosol] + 2 Chloride [periplasm] => 2 Chloride [cytosol] + H+ [periplasm] | several | - | - | -
Cobalt (Co+2) ABC transporter (periplasm) | ATP [cytosol] + Co2+ [cytosol] + H2O [cytosol] => ADP [cytosol] + H+ [cytosol] + Phosphate [cytosol] + Co2+ [periplasm] | several | - | WP_083034684.1 or WP_083034685.1 | -
Cuprous Oxidase (Cu+1) | 4 Cu+ + 4 H+ + O2 => 4 Cu2+ + 2 H2O | periplasm | 1.16.3 | WP_083034414.1 | -
Copper transport in via permease (no H+) | Cu2+ [periplasm] => Cu2+ [cytosol] | several | - | - | -
Copper (Cu+2) ABC transporter (periplasm) | ATP [cytosol] + Cu2+ [cytosol] + H2O [cytosol] => ADP [cytosol] + H+ [cytosol] + Phosphate [cytosol] + Cu2+ [periplasm] | several | 3.6.3.4 | WP_083034685.1 | -
FMNH2-dependent monooxygenase (butanesulfonate) | Butanesulfonate + Reduced FMN + O2 => Butanal + FMN + H+ + H2O + Sulfite | cytosol | 1.14.14.5 | - | -
Iron (II) transport via ABC system (periplasm) | ATP [cytosol] + H2O [cytosol] + Fe2+ [periplasm] => ADP [cytosol] + Fe2+ [cytosol] + H+ [cytosol] + Phosphate [cytosol] | several | - | WP_083031820.1 or WP_083033163.1 | -
Ferroxidase | 4 Fe2+ + 4 H+ + O2 => 4 Fe3+ + 2 H2O | periplasm | 1.16.3.1 | WP_083034414.1 | -
Iron (III) transport via ABC system (periplasm to cytoplasm) | ATP [cytosol] + H2O [cytosol] + Fe3+ [periplasm] => ADP [cytosol] + Fe3+ [cytosol] + H+ [cytosol] + Phosphate [cytosol] | several | 3.6.3.30 | WP_083032817.1 and WP_083032820.1 and WP_083035894.1 | -
Potassium transport in via proton symport (periplasm) | H+ [periplasm] + Potassium [periplasm] => H+ [cytosol] + Potassium [cytosol] | several | - | WP_083031457.1 | -
Magnesium (Mg+2) ABC transporter (ubtake, periplasm) | ATP [cytosol] + H2O [cytosol] + Magnesium [periplasm] => ADP [cytosol] + H+ [cytosol] + Magnesium [cytosol] + Phosphate [cytosol] | several | 3.6.3.2 | WP_083032880.1 | -
Molybdate transport via ABC system (periplasm) | ATP [cytosol] + H2O [cytosol] + Molybdate [periplasm] => ADP [cytosol] + H+ [cytosol] + Molybdate [cytosol] + Phosphate [cytosol] | several | 3.6.3.29 | WP_083031082.1 and WP_083031085.1 | -
Sodium transport out via proton antiport (cytoplasm to periplasm) | Sodium [cytosol] + H+ [periplasm] => H+ [cytosol] + Sodium [periplasm] | several | - | WP_083034887.1 or WP_083035091.1 | -
Ammonia reversible transport (periplasm) | Ammonium [periplasm] <=> Ammonium [cytosol] | several | - | none (spontaneous) | -
Nickle (Ni+2) ABC transporter (periplasm) | ATP [cytosol] + H2O [cytosol] + Nickel [cytosol] => ADP [cytosol] + H+ [cytosol] + Phosphate [cytosol] + Nickel [periplasm] | several | 3.6.3.24 | WP_083034685.1 | -
O2 transport via diffusion (periplasm) | O2 [periplasm] <=> O2 [cytosol] | several | - | none (spontaneous) | -
Sulfate transport in via proton symport (periplasm to cytoplasm) | H+ [periplasm] + Sulfate [periplasm] => H+ [cytosol] + Sulfate [cytosol] | several | - | - | -
Zinc (Zn+2) ABC transporter, efflux (periplasm) | ATP [cytosol] + H2O [cytosol] + Zinc [cytosol] => ADP [cytosol] + H+ [cytosol] + Phosphate [cytosol] + Zinc [periplasm] | several | 3.6.3.5 | WP_083034685.1 | -
Cadmium (Cd+2) ABC transporter (periplasm) | ATP [cytosol] + Cadmium [cytosol] + H2O [cytosol] => ADP [cytosol] + H+ [cytosol] + Phosphate [cytosol] + Cadmium [periplasm] | several | 3.6.3.46 | WP_083034685.1 | -
Cadmium (+2) transport in via permease (no H+) | Cadmium [periplasm] => Cadmium [cytosol] | several | - | - | -

Genes: WP_083031391.1, WP_083034685.1, WP_083034684.1, WP_083034414.1, WP_083031820.1, WP_083033163.1, WP_083032817.1, WP_083032820.1, WP_083035894.1, WP_083031457.1, WP_083032880.1, WP_083031082.1, WP_083031085.1, WP_083034887.1, WP_083035091.1

Subsystem: Inorganic Ion Transport and Metabolism